Transaldolase (tald-1, UniProt Q966C7)

Organism: Caenorhabditis elegans
EC: 2.2.1.2
Copies in the complex: 2

Function:
Transaldolase is important for the balance of metabolites in the pentose-phosphate pathway.

Reactions catalysed:
D-Erythrose 4-phosphate + Fructose 6-phosphate <=> D-Glyceraldehyde 3-phosphate + D-Sedoheptulose 7-phosphate